AGORA2 Muribaculum intestinale YL27: Glycine, serine, alanine, and threonine metabolism
Organism: Muribaculum intestinale YL27
14 reactions and 14 genes.
Reactions are grouped by the subsystem they have in other AGORA2 strains.

- L-aspartate + ATP => 4-Phospho-L-aspartate + ADP in the cytoplasm. aspartate kinase, irreversible, encoded by ADH68_RS02295 or ADH68_RS12570.
- L-Aspartate 4-semialdehyde + Nicotinamide adenine dinucleotide phosphate + hydrogenphosphate <=> 4-Phospho-L-aspartate + proton + Nicotinamide adenine dinucleotide phosphate - reduced in the cytoplasm. aspartate-semialdehyde dehydrogenase (EC 1.2.1.11), encoded by ADH68_RS04720.
- Choline sulfate + Water => Choline + proton + sulfate in the cytoplasm. Choline sulfate sulfohydrolase (EC 3.1.6.6), encoded by ADH68_RS09575.
- L-homoserine + Nicotinamide adenine dinucleotide <=> L-Aspartate 4-semialdehyde + proton + Nicotinamide adenine dinucleotide - reduced in the cytoplasm. homoserine dehydrogenase (NADH) (EC 1.1.1.3), encoded by ADH68_RS02295.
- L-homoserine + Nicotinamide adenine dinucleotide phosphate <=> L-Aspartate 4-semialdehyde + proton + Nicotinamide adenine dinucleotide phosphate - reduced in the cytoplasm. homoserine dehydrogenase (NADPH) (EC 1.1.1.3), encoded by ADH68_RS02295.
- 3-Phospho-D-glycerate + Nicotinamide adenine dinucleotide <=> 3-phosphonatooxypyruvate(3-) + proton + Nicotinamide adenine dinucleotide - reduced in the cytoplasm. 3-Phospho-D-glycerateNAD+ 2-oxidoreductase (EC 1.1.1.95), encoded by ADH68_RS10175.
- 3-phosphonatooxypyruvate(3-) + L-glutamate => 2-Oxoglutarate + O-Phospho-L-serine in the cytoplasm. Phosphoserine Transaminase (EC 2.6.1.52), encoded by ADH68_RS10170.
- Water + O-Phospho-L-serine => hydrogenphosphate + L-serine in the cytoplasm. Phosphoserine Phosphatase (L-Serine) (EC 3.1.3.3), encoded by ADH68_RS01060.
- L-serine + 5,6,7,8-Tetrahydrofolate <=> Glycine + Water + 5,10-Methylenetetrahydrofolate in the cytoplasm. Glycine Hydroxymethyltransferase, Reversible (EC 2.1.2.1), encoded by ADH68_RS06235.
- Glycine + proton + Lipoylprotein => S-Aminomethyldihydrolipoylprotein + Carbon dioxide in the cytoplasm. glycine-cleavage complex (EC 1.4.4.2), encoded by ADH68_RS11890 or ADH68_RS11885.
- S-Aminomethyldihydrolipoylprotein + 5,6,7,8-Tetrahydrofolate => Dihydrolipolprotein + 5,10-Methylenetetrahydrofolate + Ammonium in the cytoplasm. glycine cleavage complex (EC 2.1.2.10), encoded by ADH68_RS11880 and ADH68_RS11875.
- Dihydrolipolprotein + Nicotinamide adenine dinucleotide => proton + Lipoylprotein + Nicotinamide adenine dinucleotide - reduced in the cytoplasm. glycine-cleavage complex (EC 1.8.1.4), encoded by (unknown gene and ADH68_RS11880) or (ADH68_RS11880 and ADH68_RS11885 and ADH68_RS11890).
- Water + O-phosphonato-L-homoserine(2-) => hydrogenphosphate + L-threonine in the cytoplasm. Threonine Synthase (EC 4.2.3.1), encoded by ADH68_RS02305.
- L-threonine => 2-Oxobutanoate + Ammonium in the cytoplasm. L-Threonine Deaminase (EC 4.3.1.19), encoded by ADH68_RS01655.

Genes: ADH68_RS04720, ADH68_RS02295, ADH68_RS12570, ADH68_RS09575, ADH68_RS11890, ADH68_RS11885, ADH68_RS11880, ADH68_RS11875, ADH68_RS06235, ADH68_RS10175, ADH68_RS10170, ADH68_RS01060, ADH68_RS01655, ADH68_RS02305